Hydrogen sulfide biosynthesis in Shewanella fodinae

Class: Sulfur metabolism. Proteins placed by automatic annotation (unreviewed entries).

Sub-pathway: sulfite from sulfate
Step 3 of 3: phosphoadenylyl-sulfate reductase (thioredoxin) (EC 1.8.4.8). Genes: cysH (EDC91_10388, A0A4R2FHS3)
  [thioredoxin]-disulfide + sulfite + adenosine 3',5'-bisphosphate + 2 H(+) = [thioredoxin]-dithiol + 3'-phosphoadenylyl sulfate [RHEA:11724]

Sub-pathway: hydrogen sulfide from sulfite (NADPH route)
Step 1 of 1: assimilatory sulfite reductase (NADPH) (EC 1.8.1.2). Genes: EDC91_10390 (A0A4R2FG58), cysI (EDC91_10389, A0A4R2FIZ0)
  hydrogen sulfide + 3 NADP(+) + 3 H2O = sulfite + 3 NADPH + 4 H(+) [RHEA:13801]
